Organism: Phaeocystidibacter marisrubri. Proteins placed by automatic annotation (unreviewed entries).

Sub-pathway: phosphatidylethanolamine from CDP-diacylglycerol
Step 2 of 2: phosphatidylserine decarboxylase (EC 4.1.1.65). Genes: psd (F8C82_01135, A0A6L3ZGR6)
  a 1,2-diacyl-sn-glycero-3-phospho-L-serine + H(+) = a 1,2-diacyl-sn-glycero-3-phosphoethanolamine + CO2 [RHEA:20828]

Pathway: phosphatidylethanolamine biosynthesis (phospholipid metabolism) in Phaeocystidibacter marisrubri.
